Dimethylallyl diphosphate biosynthesis in Rozella allomycis CSF55

Class: Isoprenoid biosynthesis. Proteins placed by automatic annotation (unreviewed entries).

Sub-pathway: dimethylallyl diphosphate from isopentenyl diphosphate
Step 1 of 1: isopentenyl-diphosphate Delta-isomerase (EC 5.3.3.2). Genes: O9G_002649 (A0A075B3P3)
  isopentenyl diphosphate = dimethylallyl diphosphate [RHEA:23284]
